Organism: Helicobacter marmotae. Proteins placed by automatic annotation (unreviewed entries).

Sub-pathway: D-glyceraldehyde 3-phosphate and beta-D-fructose 6-phosphate from D-ribose 5-phosphate and D-xylulose 5-phosphate (non-oxidative stage)
Step 2 of 3: transaldolase (EC 2.2.1.2). Genes: tal (CQA63_08845, A0A3D8I1C6)
  D-sedoheptulose 7-phosphate + D-glyceraldehyde 3-phosphate = D-erythrose 4-phosphate + beta-D-fructose 6-phosphate [RHEA:17053]

Pathway: pentose phosphate pathway (carbohydrate degradation) in Helicobacter marmotae.
